7-cyano-7-deazaguanine biosynthesis in Oceanihabitans sediminis

Class: Purine metabolism. Proteins placed by automatic annotation (unreviewed entries).

Member: 6-carboxytetrahydropterin synthase (EC 4.1.2.50). Genes: DU428_09550 (A0A368P5W1), DU428_03260 (A0A368P695)
  7,8-dihydroneopterin 3'-triphosphate + H2O = 6-carboxy-5,6,7,8-tetrahydropterin + triphosphate + acetaldehyde + 2 H(+) [RHEA:27966]
Member: 7-carboxy-7-deazaguanine synthase (EC 4.3.99.3). Genes: queE (DU428_09735, A0A368P550)
  6-carboxy-5,6,7,8-tetrahydropterin + H(+) = 7-carboxy-7-carbaguanine + NH4(+) [RHEA:27974]
